Metabolic network bigg_Recon3D of Homo sapiens (Human): one group of reactions.

- Efflux of simvastatin by P-gp from the enterocytes into lumen (SMVtu): ATP [cytoplasm] + simvastatin [cytoplasm] + H2O [cytoplasm] => ADP [cytoplasm] + H(+) [cytoplasm] + simvastatin [extracellular region] + phosphate [cytoplasm]. Genes: ABCB1
- Sulfate transport, extracellular (SO4t_e): 2 H(+) (translocated) [extracellular region] + sulfate [extracellular region] <=> 2 H(+) (translocated) [cytoplasm] + sulfate [cytoplasm]. Genes: SLC26A1 or SLC26A2
- Transport of Sphingomyelin (D18:0/24:1), Active Transport (SPHMYLN180241_hs_ATPt): ATP [cytoplasm] + Sm (D18:0/24:1), Sphingomyelin [cytoplasm] + H2O [cytoplasm] => ADP [cytoplasm] + H(+) [cytoplasm] + Sm (D18:0/24:1), Sphingomyelin [extracellular region] + phosphate [cytoplasm]. Genes: ABCC1 or ABCB1
- Transport of Sphingomyelin (D18:1/14:0), Active Transport (SPHMYLN18114_hs_ATPt): ATP [cytoplasm] + Sm (D18:1/14:0), Sphingomyelin [cytoplasm] + H2O [cytoplasm] => ADP [cytoplasm] + H(+) [cytoplasm] + Sm (D18:1/14:0), Sphingomyelin [extracellular region] + phosphate [cytoplasm]. Genes: ABCC1 or ABCB1
- Transport of Sphingomyelin (D18:1/15:0), Active Transport (SPHMYLN18115_hs_ATPt): ATP [cytoplasm] + Sm (D18:1/15:0), Sphingomyelin [cytoplasm] + H2O [cytoplasm] => ADP [cytoplasm] + H(+) [cytoplasm] + Sm (D18:1/15:0), Sphingomyelin [extracellular region] + phosphate [cytoplasm]. Genes: ABCC1 or ABCB1
- Transport of Sphingomyelin (D18:1/16:1), Active Transport (SPHMYLN181161_hs_ATPt): ATP [cytoplasm] + Sm (D18:1/16:1), Sphingomyelin [cytoplasm] + H2O [cytoplasm] => ADP [cytoplasm] + H(+) [cytoplasm] + Sm (D18:1/16:1), Sphingomyelin [extracellular region] + phosphate [cytoplasm]. Genes: ABCC1 or ABCB1
- Transport of Sphingomyelin (D18:1/16:0), Active Transport (SPHMYLN18116_hs_ATPt): ATP [cytoplasm] + Sm (D18:1/16:0), Sphingomyelin [cytoplasm] + H2O [cytoplasm] => ADP [cytoplasm] + Sm (D18:1/16:0), Sphingomyelin [extracellular region] + H(+) [cytoplasm] + phosphate [cytoplasm]. Genes: ABCC1 or ABCB1
- Transport of Sphingomyelin (D18:1/17:0), Active (SPHMYLN18117_hs_ATPt): ATP [cytoplasm] + Sm (D18:1/17:0), Sphingomyelin [cytoplasm] + H2O [cytoplasm] => ADP [cytoplasm] + H(+) [cytoplasm] + Sm (D18:1/17:0), Sphingomyelin [extracellular region] + phosphate [cytoplasm]. Genes: ABCC1 or ABCB1
- Transport of Sphingomyelin (D18:1/18:1), Active (SPHMYLN181181_hs_ATPt): ATP [cytoplasm] + Sm (D18:1/18:1), Sphingomyelin [cytoplasm] + H2O [cytoplasm] => ADP [cytoplasm] + H(+) [cytoplasm] + Sm (D18:1/18:1), Sphingomyelin [extracellular region] + phosphate [cytoplasm]. Genes: ABCC1 or ABCB1
- Transport of Sphingomyelin (D18:1/18:0), Active (SPHMYLN18118_hs_ATPt): ATP [cytoplasm] + Sm (D18:1/18:0), Sphingomyelin [cytoplasm] + H2O [cytoplasm] => ADP [cytoplasm] + H(+) [cytoplasm] + Sm (D18:1/18:0), Sphingomyelin [extracellular region] + phosphate [cytoplasm]. Genes: ABCC1 or ABCB1
- Transport of Sphingomyelin (D18:1/20:1), Active (SPHMYLN181201_hs_ATPt): ATP [cytoplasm] + Sm (D18:1/20:1), Sphingomyelin [cytoplasm] + H2O [cytoplasm] => ADP [cytoplasm] + H(+) [cytoplasm] + Sm (D18:1/20:1), Sphingomyelin [extracellular region] + phosphate [cytoplasm]. Genes: ABCC1 or ABCB1
- Transport of Sphingomyelin (D18:1/20:0), Active (SPHMYLN18120_hs_ATPt): ATP [cytoplasm] + Sm (D18:1/20:0), Sphingomyelin [cytoplasm] + H2O [cytoplasm] => ADP [cytoplasm] + H(+) [cytoplasm] + Sm (D18:1/20:0), Sphingomyelin [extracellular region] + phosphate [cytoplasm]. Genes: ABCC1 or ABCB1
- Transport of Sphingomyelin (D18:1/21:0), Active (SPHMYLN18121_hs_ATPt): ATP [cytoplasm] + Sm (D18:1/21:0), Sphingomyelin [cytoplasm] + H2O [cytoplasm] => ADP [cytoplasm] + H(+) [cytoplasm] + Sm (D18:1/21:0), Sphingomyelin [extracellular region] + phosphate [cytoplasm]. Genes: ABCC1 or ABCB1
- Transport of Sphingomyelin (D18:1/22:1), Active (SPHMYLN181221_hs_ATPt): ATP [cytoplasm] + Sm (D18:1/22:1), Sphingomyelin [cytoplasm] + H2O [cytoplasm] => ADP [cytoplasm] + H(+) [cytoplasm] + Sm (D18:1/22:1), Sphingomyelin [extracellular region] + phosphate [cytoplasm]. Genes: ABCC1 or ABCB1
- Transport of Sphingomyelin (D18:1/22:0), Active Transport (SPHMYLN18122_hs_ATPt): ATP [cytoplasm] + Sm (D18:1/22:0), Sphingomyelin [cytoplasm] + H2O [cytoplasm] => ADP [cytoplasm] + H(+) [cytoplasm] + Sm (D18:1/22:0), Sphingomyelin [extracellular region] + phosphate [cytoplasm]. Genes: ABCC1 or ABCB1
- Transport of Sphingomyelin (D18:1/23:0), Active (SPHMYLN18123_hs_ATPt): ATP [cytoplasm] + Sm (D18:1/23:0), Sphingomyelin [cytoplasm] + H2O [cytoplasm] => ADP [cytoplasm] + H(+) [cytoplasm] + Sm (D18:1/23:0), Sphingomyelin [extracellular region] + phosphate [cytoplasm]. Genes: ABCC1 or ABCB1
- Transport of Sphingomyelin (D18:0/24:0), Active Transport (SPHMYLN1824_hs_ATPt): ATP [cytoplasm] + Sm (D18:0/24:0), Sphingomyelin [cytoplasm] + H2O [cytoplasm] => ADP [cytoplasm] + H(+) [cytoplasm] + Sm (D18:0/24:0), Sphingomyelin [extracellular region] + phosphate [cytoplasm]. Genes: ABCC1 or ABCB1
- Transport of Sphingomyelin (D18:0/25:0), Active Transport (SPHMYLN1825_hs_ATPt): ATP [cytoplasm] + Sm (D18:0/25:0), Sphingomyelin [cytoplasm] + H2O [cytoplasm] => ADP [cytoplasm] + H(+) [cytoplasm] + Sm (D18:0/25:0), Sphingomyelin [extracellular region] + phosphate [cytoplasm]. Genes: ABCC1 or ABCB1
- Extracellular Transport of Sphingomyeline, Active Transport (SPHMYLN_HsATPte): ATP [cytoplasm] + Sphingomyelin (homo sapiens) [cytoplasm] + H2O [cytoplasm] => ADP [cytoplasm] + H(+) [cytoplasm] + Sphingomyelin (homo sapiens) [extracellular region] + phosphate [cytoplasm]. Genes: ABCC1 or ABCB1
- Endocytosis of Sphingomyelin (SPHMYLNtl2): ATP [lysosome] + Sphingomyelin (homo sapiens) [extracellular region] + H2O [lysosome] => ADP [lysosome] + H(+) [lysosome] + Sphingomyelin (homo sapiens) [lysosome] + phosphate [lysosome]
- Export Mediated by ATP Binding Cassette (ABC) Transporters (SPHS1Pt2e): sphing-4-enine 1-phosphate [cytoplasm] + ATP [cytoplasm] + H2O [cytoplasm] => sphing-4-enine 1-phosphate [extracellular region] + ADP [cytoplasm] + H(+) [cytoplasm] + phosphate [cytoplasm]. Genes: ABCA1 or ABCC1
- Serotonin Transport by Ent4 (SRTNENT4tc): H(+) (translocated) [extracellular region] + serotonin [extracellular region] <=> H(+) (translocated) [cytoplasm] + serotonin [cytoplasm]. Genes: SLC29A4
- Efflux of sulphate-thiomethyl-acetaminophen conjugate into hepatic vein (STACMPtev): Sulphate-conjugate of thiomethyl-acetaminophen [cytoplasm] + ATP [cytoplasm] + H2O [cytoplasm] => Sulphate-conjugate of thiomethyl-acetaminophen [extracellular region] + ADP [cytoplasm] + H(+) [cytoplasm] + phosphate [cytoplasm]
- Transport of O-Octadecanoyl-R-Carnitine (STCRNte): O-octadecanoyl-(R)-carnitine [cytoplasm] + Na(+) [cytoplasm] => O-octadecanoyl-(R)-carnitine [extracellular region] + Na(+) [extracellular region]. Genes: SLC22A5
- Efflux of acetaminophen-sulphate into hepatic vein (SULPACMPtev): ATP [cytoplasm] + paracetamol sulfate [cytoplasm] + H2O [cytoplasm] => ADP [cytoplasm] + H(+) [cytoplasm] + paracetamol sulfate [extracellular region] + phosphate [cytoplasm]. Genes: ABCC3 or ABCC4
- Transport of Trans-4-Coumarate, Extracellular (T4HCINNMte): H(+) (translocated) [extracellular region] + (E)-4-coumarate [extracellular region] + H2O [cytoplasm] <=> H(+) (translocated) [cytoplasm] + (E)-4-coumarate [cytoplasm] + H2O [extracellular region]. Genes: SLC22A11
- Efflux of tacrolimus into intestinal lumen by P-gp (TACRtu): ATP [cytoplasm] + tacrolimus [cytoplasm] + H2O [cytoplasm] => ADP [cytoplasm] + H(+) [cytoplasm] + tacrolimus [extracellular region] + phosphate [cytoplasm]. Genes: ABCB1
- Taurocholic acid 3-sulfate ABC bile acid transporter (TCA3Sabc): Taurocholic acid 3-sulfate [cytoplasm] + ATP [cytoplasm] + H2O [cytoplasm] => ADP [cytoplasm] + Taurocholic acid 3-sulfate [extracellular region] + H(+) [cytoplasm] + phosphate [cytoplasm]. Genes: ABCC2 or ABCG2 or ABCC3 or ABCC4
- Taurocholic acid 3-sulfate transport via bicarbonate countertransport (TCA3St): hydrogencarbonate [extracellular region] + Taurocholic acid 3-sulfate [cytoplasm] <=> hydrogencarbonate [cytoplasm] + Taurocholic acid 3-sulfate [extracellular region]. Genes: SLCO1B3 or SLCO1B1
- Taurochenodeoxycholic acid 3-sulfate ABC bile acid transporter (TCDCA3Sabc): Taurochenodeoxycholic acid 3-sulfate [cytoplasm] + ATP [cytoplasm] + H2O [cytoplasm] => Taurochenodeoxycholic acid 3-sulfate [extracellular region] + ADP [cytoplasm] + H(+) [cytoplasm] + phosphate [cytoplasm]. Genes: ABCC2 or ABCG2 or ABCC3 or ABCC4
- Taurochenodeoxycholic acid 3-sulfate transport via bicarbonate countertransport (TCDCA3St): Taurochenodeoxycholic acid 3-sulfate [extracellular region] + hydrogencarbonate [cytoplasm] <=> Taurochenodeoxycholic acid 3-sulfate [cytoplasm] + hydrogencarbonate [extracellular region]. Genes: SLCO1B3 or SLCO1B1
- Taurodeoxycholic acid 3-sulfate ABC bile acid transporter (TDCA3Sabc): Taurodeoxycholic acid 3-sulfate [cytoplasm] + ATP [cytoplasm] + H2O [cytoplasm] => Taurodeoxycholic acid 3-sulfate [extracellular region] + ADP [cytoplasm] + H(+) [cytoplasm] + phosphate [cytoplasm]. Genes: ABCC2 or ABCG2 or ABCC3 or ABCC4
- Taurodeoxycholic acid 3-sulfate transport via bicarbonate countertransport (TDCA3St): Taurodeoxycholic acid 3-sulfate [extracellular region] + hydrogencarbonate [cytoplasm] <=> Taurodeoxycholic acid 3-sulfate [cytoplasm] + hydrogencarbonate [extracellular region]. Genes: SLCO1B3 or SLCO1B1
- Transport of Cis-5, 8-Tetradecadienoic Acid, Active Transport (TETDECA511ACt): ATP [cytoplasm] + 5,8-Tetradecadienoic acid [cytoplasm] + H2O [cytoplasm] => ADP [cytoplasm] + H(+) [cytoplasm] + 5,8-Tetradecadienoic acid [extracellular region] + phosphate [cytoplasm]
- Transport of 3Alpha, 7Alpha, 12Alpha-Trihydroxy-5Beta-Cholestanoate, Sodium Symport (THCHOLSTOICt): Na(+) [extracellular region] + (25R)-3alpha,7alpha,12alpha-trihydroxy-5beta-cholestan-26-oate [extracellular region] <=> Na(+) [cytoplasm] + (25R)-3alpha,7alpha,12alpha-trihydroxy-5beta-cholestan-26-oate [cytoplasm]. Genes: SLC10A1
- Trihexosyl Ceramide Transport, Lysosomal (THCRMtl): Trihexosyl ceramide (homo sapiens) [cytoplasm] => Trihexosyl ceramide (homo sapiens) [lysosome]
- Transport of 7Z, 10Z-Hexadecadienoic Acid into Extracellular Space (THEXDDte): ATP [cytoplasm] + (7Z,10Z)-hexadecadienoic acid [cytoplasm] + H2O [cytoplasm] => ADP [cytoplasm] + H(+) [cytoplasm] + (7Z,10Z)-hexadecadienoic acid [extracellular region] + phosphate [cytoplasm]
- Transport of 7Z, 10Z-Hexadecadienoic Acid into Cytosol (THEXDDtm): H(+) (translocated) [cytoplasm] + (7Z,10Z)-hexadecadienoic acid [mitochondrion] => H(+) (translocated) [mitochondrion] + (7Z,10Z)-hexadecadienoic acid [cytoplasm]. Genes: UCP1
- Tetrahydrofolate Transport via Anion Antiport (THFt2_1): (6S)-5,6,7,8-tetrahydrofolate [extracellular region] + H2O [cytoplasm] <=> (6S)-5,6,7,8-tetrahydrofolate [cytoplasm] + H2O [extracellular region]. Genes: SLC19A1
- Thiamine Triphosphate Transport in via Anion Antiport (THMTPt_1): thiamine triphosphate [cytoplasm] + 3 H2O [extracellular region] => thiamine triphosphate [extracellular region] + 3 H2O [cytoplasm]. Genes: SLC19A1
- Transport of ThrArgtyr, Extracellular (THRARGTYRt): H(+) (translocated) [extracellular region] + Threonyl-Arginyl-Tyrosine [extracellular region] <=> H(+) (translocated) [cytoplasm] + Threonyl-Arginyl-Tyrosine [cytoplasm]. Genes: SLC15A1 or SLC15A2
- Transport of ThrAsntyr, Extracellular (THRASNTYRt): H(+) (translocated) [extracellular region] + Threonyl-Asparaginyl-Tyrosine [extracellular region] <=> H(+) (translocated) [cytoplasm] + Threonyl-Asparaginyl-Tyrosine [cytoplasm]. Genes: SLC15A1 or SLC15A2
- Transport of ThrGlnGlu, Extracellular (THRGLNGLUt): H(+) (translocated) [extracellular region] + Threonyl-Glutaminyl-Glutamate [extracellular region] <=> H(+) (translocated) [cytoplasm] + Threonyl-Glutaminyl-Glutamate [cytoplasm]. Genes: SLC15A1 or SLC15A2
- Transport of ThrGlntyr, Extracellular (THRGLNTYRt): H(+) (translocated) [extracellular region] + Threonyl-Glutaminyl-Tyrosine [extracellular region] <=> H(+) (translocated) [cytoplasm] + Threonyl-Glutaminyl-Tyrosine [cytoplasm]. Genes: SLC15A1 or SLC15A2
- Transport of ThrHisHis, Extracellular (THRHISHISt): H(+) (translocated) [extracellular region] + Threonyl-Histidinyl-Histidine [extracellular region] <=> H(+) (translocated) [cytoplasm] + Threonyl-Histidinyl-Histidine [cytoplasm]. Genes: SLC15A1 or SLC15A2
- Transport of ThrIleArg, Extracellular (THRILEARGt): H(+) (translocated) [extracellular region] + Threonyl-Isoleucyl-Arginine [extracellular region] <=> H(+) (translocated) [cytoplasm] + Threonyl-Isoleucyl-Arginine [cytoplasm]. Genes: SLC15A1 or SLC15A2
- Transport of ThrMetArg, Extracellular (THRMETARGt): H(+) (translocated) [extracellular region] + Threonyl-Methionyl-Arginine [extracellular region] <=> H(+) (translocated) [cytoplasm] + Threonyl-Methionyl-Arginine [cytoplasm]. Genes: SLC15A1 or SLC15A2
- Transport of L-Threonate by Active Transport (THRNTt): L-threonate [cytoplasm] + ATP [cytoplasm] + H2O [cytoplasm] => ADP [cytoplasm] + L-threonate [extracellular region] + H(+) [cytoplasm] + phosphate [cytoplasm]
- Transport of ThrPheArg, Extracellular (THRPHEARGt): H(+) (translocated) [extracellular region] + Threonyl-Phenylalanyl-Arginine [extracellular region] <=> H(+) (translocated) [cytoplasm] + Threonyl-Phenylalanyl-Arginine [cytoplasm]. Genes: SLC15A1 or SLC15A2
- Transport of ThrSerArg, Extracellular (THRSERARGt): H(+) (translocated) [extracellular region] + Threonyl-Seryl-Arginine [extracellular region] <=> H(+) (translocated) [cytoplasm] + Threonyl-Seryl-Arginine [cytoplasm]. Genes: SLC15A1 or SLC15A2
- Transport of ThrThrArg, Extracellular (THRTHRARGt): H(+) (translocated) [extracellular region] + Threonyl-Threonyl-Arginine [extracellular region] <=> H(+) (translocated) [cytoplasm] + Threonyl-Threonyl-Arginine [cytoplasm]. Genes: SLC15A1 or SLC15A2
- Transport of ThrtyrMet, Extracellular (THRTYRMETt): H(+) (translocated) [extracellular region] + Threonyl-Tyrosyl-Methionine [extracellular region] <=> H(+) (translocated) [cytoplasm] + Threonyl-Tyrosyl-Methionine [cytoplasm]. Genes: SLC15A1 or SLC15A2
- THSACMPitr (THSACMPitr): Thiomethyl-sulphoxide-conjugate-acetaminophen [endoplasmic reticulum] <=> Thiomethyl-sulphoxide-conjugate-acetaminophen [cytoplasm]
- Taurohyocholic acid ABC bile acid transporter (THYOCHOLabc): taurohyocholate [cytoplasm] + ATP [cytoplasm] + H2O [cytoplasm] => ADP [cytoplasm] + taurohyocholate [extracellular region] + H(+) [cytoplasm] + phosphate [cytoplasm]. Genes: ABCC2 or ABCB11 or ABCC3
- Taurohyocholic acid transport via bicarbonate countertransport (THYOCHOLt): hydrogencarbonate [extracellular region] + taurohyocholate [cytoplasm] <=> hydrogencarbonate [cytoplasm] + taurohyocholate [extracellular region]. Genes: SLC51A or SLC51B or SLCO1B3 or SLCO1B1
- Taurohyocholic acid transport via sodium cotransport (THYOCHOLt2): taurohyocholate [extracellular region] + 2 Na(+) [extracellular region] => taurohyocholate [cytoplasm] + 2 Na(+) [cytoplasm]. Genes: SLC10A2 or SLC10A1
- TMACMPitr (TMACMPitr): Thiomethyl-conjugate-acetaminophen [endoplasmic reticulum] <=> Thiomethyl-conjugate-acetaminophen [cytoplasm]
- Efflux of Torasemide-M1 into hepatic vein (TMDM1OATt): hydroxy torasemide [extracellular region] + chloride [cytoplasm] <=> hydroxy torasemide [cytoplasm] + chloride [extracellular region]
- Efflux of Torasemide-M3 into hepatic vein (TMDM3OATt): chloride [extracellular region] + 4'-hydroxy torasemide [cytoplasm] <=> chloride [cytoplasm] + 4'-hydroxy torasemide [extracellular region]
- Efflux of Torasemide-M5 into hepatic vein (TMDM5OATt): chloride [extracellular region] + torasemide carboxylic acid [cytoplasm] <=> chloride [cytoplasm] + torasemide carboxylic acid [extracellular region]
- Uptake of torasemide into enterocytes via antiport (TMDOATPtsc): hydrogencarbonate [extracellular region] + torasemide [cytoplasm] <=> hydrogencarbonate [cytoplasm] + torasemide [extracellular region]
- Efflux of Torasemide into hepatic vein (TMDOATtev): chloride [extracellular region] + torasemide [cytoplasm] <=> chloride [cytoplasm] + torasemide [extracellular region]
- Uptake of torasemide into hepatocytes via OAT1 (TMDOATthc): 2-oxoglutarate [extracellular region] + Na(+) [cytoplasm] + torasemide [cytoplasm] <=> 2-oxoglutarate [cytoplasm] + Na(+) [extracellular region] + torasemide [extracellular region]. Genes: SLC22A6
- Efflux of triol metabolite of pravastatin into bile (TRIPVSteb): ATP [cytoplasm] + Triol metabolite of pravastatin [cytoplasm] + H2O [cytoplasm] => ADP [cytoplasm] + H(+) [cytoplasm] + Triol metabolite of pravastatin [extracellular region] + phosphate [cytoplasm]. Genes: ABCC2 or ABCB11 or ABCG2
- Transport of TrpAlaPro, Extracellular (TRPALAPROt): H(+) (translocated) [extracellular region] + Tryptophanyl-Alanyl-Proline [extracellular region] <=> H(+) (translocated) [cytoplasm] + Tryptophanyl-Alanyl-Proline [cytoplasm]. Genes: SLC15A1 or SLC15A2
- Transport of TrpArgAla, Extracellular (TRPARGALAt): H(+) (translocated) [extracellular region] + Trp-Arg-Ala [extracellular region] <=> H(+) (translocated) [cytoplasm] + Trp-Arg-Ala [cytoplasm]. Genes: SLC15A1 or SLC15A2
- Transport of TrpAspAsp, Extracellular (TRPASPASPt): H(+) (translocated) [extracellular region] + Tryptophanyl-Aspartyl-Aspartate [extracellular region] <=> H(+) (translocated) [cytoplasm] + Tryptophanyl-Aspartyl-Aspartate [cytoplasm]. Genes: SLC15A1 or SLC15A2
- Tyrptophan Transport by B0At3 (TRPB0AT3tc): L-tryptophan [extracellular region] + Na(+) [extracellular region] + chloride [extracellular region] => L-tryptophan [cytoplasm] + Na(+) [cytoplasm] + chloride [cytoplasm]. Genes: CLTRN and SLC6A18
- Transport of TrpGlnGln, Extracellular (TRPGLNGLNt): H(+) (translocated) [extracellular region] + Trp-Gln-Gln [extracellular region] <=> H(+) (translocated) [cytoplasm] + Trp-Gln-Gln [cytoplasm]. Genes: SLC15A1 or SLC15A2
- Transport of TrpGluGly, Extracellular (TRPGLUGLYt): H(+) (translocated) [extracellular region] + Tryptophanyl-Glutamyl-Glycine [extracellular region] <=> H(+) (translocated) [cytoplasm] + Tryptophanyl-Glutamyl-Glycine [cytoplasm]. Genes: SLC15A1 or SLC15A2
- Transport of TrpGluLeu, Extracellular (TRPGLULEUt): H(+) (translocated) [extracellular region] + Tryptophanyl-Glutamyl-Leucine [extracellular region] <=> H(+) (translocated) [cytoplasm] + Tryptophanyl-Glutamyl-Leucine [cytoplasm]. Genes: SLC15A1 or SLC15A2
- Transport of TrpGluPro, Extracellular (TRPGLUPROt): H(+) (translocated) [extracellular region] + Tryptophanyl-Glutamyl-Proline [extracellular region] <=> H(+) (translocated) [cytoplasm] + Tryptophanyl-Glutamyl-Proline [cytoplasm]. Genes: SLC15A1 or SLC15A2
- Transport of TrpGlutyr, Extracellular (TRPGLUTYRt): H(+) (translocated) [extracellular region] + Tryptophanyl-Glutamyl-Tyrosine [extracellular region] <=> H(+) (translocated) [cytoplasm] + Tryptophanyl-Glutamyl-Tyrosine [cytoplasm]. Genes: SLC15A1 or SLC15A2
- Transport of TrpGlyAsp, Extracellular (TRPGLYASPt): H(+) (translocated) [extracellular region] + Tryptophanyl-Glycyl-Aspartate [extracellular region] <=> H(+) (translocated) [cytoplasm] + Tryptophanyl-Glycyl-Aspartate [cytoplasm]. Genes: SLC15A1 or SLC15A2
- Transport of TrpGlyLeu, Extracellular (TRPGLYLEUt): H(+) (translocated) [extracellular region] + Tryptophanyl-Glycyl-Leucine [extracellular region] <=> H(+) (translocated) [cytoplasm] + Tryptophanyl-Glycyl-Leucine [cytoplasm]. Genes: SLC15A1 or SLC15A2
- Transport of TrpGlyPhe, Extracellular (TRPGLYPHEt): H(+) (translocated) [extracellular region] + Tryptophanyl-Glycyl-Phenylalanine [extracellular region] <=> H(+) (translocated) [cytoplasm] + Tryptophanyl-Glycyl-Phenylalanine [cytoplasm]. Genes: SLC15A1 or SLC15A2
- Transport of TrpGlyVal, Extracellular (TRPGLYVALt): H(+) (translocated) [extracellular region] + Tryptophanyl-Glycyl-Valine [extracellular region] <=> H(+) (translocated) [cytoplasm] + Tryptophanyl-Glycyl-Valine [cytoplasm]. Genes: SLC15A1 or SLC15A2
- Transport of TrpHisMet, Extracellular (TRPHISMETt): H(+) (translocated) [extracellular region] + Tryptophanyl-Histidyl-Methionine [extracellular region] <=> H(+) (translocated) [cytoplasm] + Tryptophanyl-Histidyl-Methionine [cytoplasm]. Genes: SLC15A1 or SLC15A2
- Transport of TrpIleLys, Extracellular (TRPILELYSt): H(+) (translocated) [extracellular region] + Tryptophanyl-Isoleucyl-Lysine [extracellular region] <=> H(+) (translocated) [cytoplasm] + Tryptophanyl-Isoleucyl-Lysine [cytoplasm]. Genes: SLC15A1 or SLC15A2
- Transport of TrpIleTrp, Extracellular (TRPILETRPt): H(+) (translocated) [extracellular region] + Trp-Ile-Trp [extracellular region] <=> H(+) (translocated) [cytoplasm] + Trp-Ile-Trp [cytoplasm]. Genes: SLC15A1 or SLC15A2
- Transport of TrpLeuVal, Extracellular (TRPLEUVALt): H(+) (translocated) [extracellular region] + Tryptophanyl-Leucyl-Valine [extracellular region] <=> H(+) (translocated) [cytoplasm] + Tryptophanyl-Leucyl-Valine [cytoplasm]. Genes: SLC15A1 or SLC15A2
- Transport of TrpLys, Extracellular (TRPLYSt): H(+) (translocated) [extracellular region] + Tryptophanyl-Lysine [extracellular region] <=> H(+) (translocated) [cytoplasm] + Tryptophanyl-Lysine [cytoplasm]. Genes: SLC15A1 or SLC15A2
- Transport of TrpMetArg, Extracellular (TRPMETARGt): H(+) (translocated) [extracellular region] + Trp-Met-Arg [extracellular region] <=> H(+) (translocated) [cytoplasm] + Trp-Met-Arg [cytoplasm]. Genes: SLC15A1 or SLC15A2
- Transport of TrpMetVal, Extracellular (TRPMETVALt): H(+) (translocated) [extracellular region] + Tryptophanyl-Methionyl-Valine [extracellular region] <=> H(+) (translocated) [cytoplasm] + Tryptophanyl-Methionyl-Valine [cytoplasm]. Genes: SLC15A1 or SLC15A2
- Transport of TrpPhe, Extracellular (TRPPHEt): H(+) (translocated) [extracellular region] + Tryptophanyl-Phenylalanine [extracellular region] <=> H(+) (translocated) [cytoplasm] + Tryptophanyl-Phenylalanine [cytoplasm]. Genes: SLC15A1 or SLC15A2
- Transport of TrpProGly, Extracellular (TRPPROGLYt): H(+) (translocated) [extracellular region] + Trp-Pro-Gly [extracellular region] <=> H(+) (translocated) [cytoplasm] + Trp-Pro-Gly [cytoplasm]. Genes: SLC15A1 or SLC15A2
- Transport of TrpProLeu, Extracellular (TRPPROLEUt): H(+) (translocated) [extracellular region] + Tryptophanyl-Prolyl-Leucine [extracellular region] <=> H(+) (translocated) [cytoplasm] + Tryptophanyl-Prolyl-Leucine [cytoplasm]. Genes: SLC15A1 or SLC15A2
- Transport of TrpProVal, Extracellular (TRPPROVALt): H(+) (translocated) [extracellular region] + Tryptophanyl-Prolyl-Valine [extracellular region] <=> H(+) (translocated) [cytoplasm] + Tryptophanyl-Prolyl-Valine [cytoplasm]. Genes: SLC15A1 or SLC15A2
- Transport of TrpSertyr, Extracellular (TRPSERTYRt): H(+) (translocated) [extracellular region] + Tryptophanyl-Seryl-Tyrosine [extracellular region] <=> H(+) (translocated) [cytoplasm] + Tryptophanyl-Seryl-Tyrosine [cytoplasm]. Genes: SLC15A1 or SLC15A2
- Transport of TrpThrGlu, Extracellular (TRPTHRGLUt): H(+) (translocated) [extracellular region] + Tryptophanyl-Threonyl-Glutamate [extracellular region] <=> H(+) (translocated) [cytoplasm] + Tryptophanyl-Threonyl-Glutamate [cytoplasm]. Genes: SLC15A1 or SLC15A2
- Transport of TrpThrIle, Extracellular (TRPTHRILEt): H(+) (translocated) [extracellular region] + Tryptophanyl-Threonyl-Isoleucine [extracellular region] <=> H(+) (translocated) [cytoplasm] + Tryptophanyl-Threonyl-Isoleucine [cytoplasm]. Genes: SLC15A1 or SLC15A2
- Transport of TrpThrtyr, Extracellular (TRPTHRTYRt): H(+) (translocated) [extracellular region] + Tryptophanyl-Threonyl-Tyrosine [extracellular region] <=> H(+) (translocated) [cytoplasm] + Tryptophanyl-Threonyl-Tyrosine [cytoplasm]. Genes: SLC15A1 or SLC15A2
- Transport of TrptyrGln, Extracellular (TRPTYRGLNt): H(+) (translocated) [extracellular region] + Trp-Tyr-Gln [extracellular region] <=> H(+) (translocated) [cytoplasm] + Trp-Tyr-Gln [cytoplasm]. Genes: SLC15A1 or SLC15A2
- Transport of Trptyrtyr, Extracellular (TRPTYRTYRt): H(+) (translocated) [extracellular region] + Tryptophanyl-Tyrosyl-Tyrosine [extracellular region] <=> H(+) (translocated) [cytoplasm] + Tryptophanyl-Tyrosyl-Tyrosine [cytoplasm]. Genes: SLC15A1 or SLC15A2
- Transport of TrpValAsp, Extracellular (TRPVALASPt): H(+) (translocated) [extracellular region] + Tryptophanyl-Valyl-Aspartate [extracellular region] <=> H(+) (translocated) [cytoplasm] + Tryptophanyl-Valyl-Aspartate [cytoplasm]. Genes: SLC15A1 or SLC15A2
- Tryptaminium Transport, Cytosol (TRYPTAte): H(+) (translocated) [extracellular region] + tryptamine [extracellular region] <=> H(+) (translocated) [cytoplasm] + tryptamine [cytoplasm]. Genes: SLC29A4
- Efflux of thiomethyl-sulphoxide-acetaminophen-glucuronide into hepatic vein (TSACGLUCtev): ATP [cytoplasm] + Thiomethyl-sulphoxide-acetaminophen-glucuronide [cytoplasm] + H2O [cytoplasm] => ADP [cytoplasm] + H(+) [cytoplasm] + Thiomethyl-sulphoxide-acetaminophen-glucuronide [extracellular region] + phosphate [cytoplasm]
- Efflux of thiomethyl-sulphoxide-acetaminophen-sulphate into hepatic vein (TSACMSULtev): ATP [cytoplasm] + Thiomethyl-sulphoxide-acetaminophen-sulphate [cytoplasm] + H2O [cytoplasm] => ADP [cytoplasm] + H(+) [cytoplasm] + Thiomethyl-sulphoxide-acetaminophen-sulphate [extracellular region] + phosphate [cytoplasm]
- Active Transport of Tetradecenoate (N-C14:1) (TTDCEAATP): (9E)-tetradecenoic acid [cytoplasm] + ATP [cytoplasm] + H2O [cytoplasm] => (9E)-tetradecenoic acid [extracellular region] + ADP [cytoplasm] + H(+) [cytoplasm] + phosphate [cytoplasm]
- Transport of Tetradecanoyl Carnitine, Sodium Symport (TTDCRNNAt): Na(+) [extracellular region] + O-tetradecanoyl-(R)-carnitine [extracellular region] <=> Na(+) [cytoplasm] + O-tetradecanoyl-(R)-carnitine [cytoplasm]
- Tauroursodeoxycholic acid 3-sulfate ABC bile acid transporter (TUDCA3Sabc): Tauroursodeoxycholic acid 3-sulfate [cytoplasm] + ATP [cytoplasm] + H2O [cytoplasm] => Tauroursodeoxycholic acid 3-sulfate [extracellular region] + ADP [cytoplasm] + H(+) [cytoplasm] + phosphate [cytoplasm]. Genes: ABCC2 or ABCG2 or ABCC3 or ABCC4
- Tauroursodeoxycholic acid 3-sulfate transport via bicarbonate countertransport (TUDCA3St): Tauroursodeoxycholic acid 3-sulfate [extracellular region] + hydrogencarbonate [cytoplasm] <=> Tauroursodeoxycholic acid 3-sulfate [cytoplasm] + hydrogencarbonate [extracellular region]. Genes: SLCO1B3 or SLCO1B1
- Transport of Thromboxane B2 (TXB2t): thromboxane B2 [cytoplasm] + ATP [cytoplasm] + H2O [cytoplasm] => thromboxane B2 [extracellular region] + ADP [cytoplasm] + H(+) [cytoplasm] + phosphate [cytoplasm]
- Transport of TyrAlaPhe, Extracellular (TYRALAPHEt): H(+) (translocated) [extracellular region] + Tyrosyl-Alaninyl-Phenylalanine [extracellular region] <=> H(+) (translocated) [cytoplasm] + Tyrosyl-Alaninyl-Phenylalanine [cytoplasm]. Genes: SLC15A1 or SLC15A2
- Transport of TyrAla, Extracellular (TYRALAt): H(+) (translocated) [extracellular region] + Tyr-Ala [extracellular region] <=> H(+) (translocated) [cytoplasm] + Tyr-Ala [cytoplasm]. Genes: SLC15A1 or SLC15A2
- Transport of TyrArgGlu, Extracellular (TYRARGGLUt): H(+) (translocated) [extracellular region] + Tyrosyl-Arginyl-Glutamate [extracellular region] <=> H(+) (translocated) [cytoplasm] + Tyrosyl-Arginyl-Glutamate [cytoplasm]. Genes: SLC15A1 or SLC15A2
- Transport of TyrArgSer, Extracellular (TYRARGSERt): H(+) (translocated) [extracellular region] + Tyrosyl-Arginyl-Serine [extracellular region] <=> H(+) (translocated) [cytoplasm] + Tyrosyl-Arginyl-Serine [cytoplasm]. Genes: SLC15A1 or SLC15A2
- Transport of TyrAspArg, Extracellular (TYRASPARGt): H(+) (translocated) [extracellular region] + Tyrosyl-Aspartyl-Arginine [extracellular region] <=> H(+) (translocated) [cytoplasm] + Tyrosyl-Aspartyl-Arginine [cytoplasm]. Genes: SLC15A1 or SLC15A2
- Tyrosine Transport by B0At3 (TYRB0AT3tc): L-tyrosine [extracellular region] + Na(+) [extracellular region] + chloride [extracellular region] => L-tyrosine [cytoplasm] + Na(+) [cytoplasm] + chloride [cytoplasm]. Genes: CLTRN and SLC6A18
- Transport of TyrCysGly, Extracellular (TYRCYSGLYt): H(+) (translocated) [extracellular region] + Tyrosyl-Cysteinyl-Glycine [extracellular region] <=> H(+) (translocated) [cytoplasm] + Tyrosyl-Cysteinyl-Glycine [cytoplasm]. Genes: SLC15A1 or SLC15A2
- Transport of TyrCysThr, Extracellular (TYRCYSTHRt): H(+) (translocated) [extracellular region] + Tyrosyl-Cysteinyl-Threonine [extracellular region] <=> H(+) (translocated) [cytoplasm] + Tyrosyl-Cysteinyl-Threonine [cytoplasm]. Genes: SLC15A1 or SLC15A2
- Transport of TyrGlu, Extracellular (TYRGLUt): H(+) (translocated) [extracellular region] + Tyrosyl-Glutamate [extracellular region] <=> H(+) (translocated) [cytoplasm] + Tyrosyl-Glutamate [cytoplasm]. Genes: SLC15A1 or SLC15A2
- Transport of TyrLeuArg, Extracellular (TYRLEUARGt): H(+) (translocated) [extracellular region] + Tyrosyl-Leucyl-Arginine [extracellular region] <=> H(+) (translocated) [cytoplasm] + Tyrosyl-Leucyl-Arginine [cytoplasm]. Genes: SLC15A1 or SLC15A2
- Transport of TyrPhetyr, Extracellular (TYRPHETYRt): H(+) (translocated) [extracellular region] + Tyrosyl-Phenylalanyl-Tyrosine [extracellular region] <=> H(+) (translocated) [cytoplasm] + Tyrosyl-Phenylalanyl-Tyrosine [cytoplasm]. Genes: SLC15A1 or SLC15A2
- Transport of TyrThr, Extracellular (TYRTHRt): H(+) (translocated) [extracellular region] + Tyrosyl-Threonine [extracellular region] <=> H(+) (translocated) [cytoplasm] + Tyrosyl-Threonine [cytoplasm]. Genes: SLC15A1 or SLC15A2
- Transport of TyrTrpPhe, Extracellular (TYRTRPPHEt): H(+) (translocated) [extracellular region] + Tyr-Trp-Phe [extracellular region] <=> H(+) (translocated) [cytoplasm] + Tyr-Trp-Phe [cytoplasm]. Genes: SLC15A1 or SLC15A2
- Transport of Tyrtyr, Extracellular (TYRTYRt): H(+) (translocated) [extracellular region] + Tyrosyl-Tyrosine [extracellular region] <=> H(+) (translocated) [cytoplasm] + Tyrosyl-Tyrosine [cytoplasm]. Genes: SLC15A1 or SLC15A2
- Transport of TyrValMet, Extracellular (TYRVALMETt): H(+) (translocated) [extracellular region] + Tyrosyl-Valyl-Methionine [extracellular region] <=> H(+) (translocated) [cytoplasm] + Tyrosyl-Valyl-Methionine [cytoplasm]. Genes: SLC15A1 or SLC15A2
- Ursocholic acid ABC bile acid transporter (UCHOLabc): ursocholate [cytoplasm] + ATP [cytoplasm] + H2O [cytoplasm] => ADP [cytoplasm] + ursocholate [extracellular region] + H(+) [cytoplasm] + phosphate [cytoplasm]. Genes: ABCC2 or ABCB11 or ABCC3 or ABCC4
- Ursocholic acid transport via bicarbonate countertransport (UCHOLt): hydrogencarbonate [extracellular region] + ursocholate [cytoplasm] <=> hydrogencarbonate [cytoplasm] + ursocholate [extracellular region]. Genes: SLC51A or SLC51B or SLCO1B3 or SLCO1B1
- Ursocholic acid transport via sodium cotransport (UCHOLt2): ursocholate [extracellular region] + 2 Na(+) [extracellular region] => ursocholate [cytoplasm] + 2 Na(+) [cytoplasm]. Genes: SLC10A2 or SLC10A1
- Ursodeoxycholic acid 3-sulfate ABC bile acid transporter (UDCA3Sabc): Ursodeoxycholic acid 3-sulfate [cytoplasm] + ATP [cytoplasm] + H2O [cytoplasm] => ADP [cytoplasm] + Ursodeoxycholic acid 3-sulfate [extracellular region] + H(+) [cytoplasm] + phosphate [cytoplasm]. Genes: ABCC2 or ABCG2 or ABCC3 or ABCC4
- Ursodeoxycholic acid 3-sulfate transport via bicarbonate countertransport (UDCA3St): hydrogencarbonate [extracellular region] + Ursodeoxycholic acid 3-sulfate [cytoplasm] <=> hydrogencarbonate [cytoplasm] + Ursodeoxycholic acid 3-sulfate [extracellular region]. Genes: SLCO1B3 or SLCO1B1
- Ursodeoxycholic acid transport via bicarbonate countertransport (UDCHOLt): hydrogencarbonate [extracellular region] + ursodeoxycholate [cytoplasm] <=> hydrogencarbonate [cytoplasm] + ursodeoxycholate [extracellular region]. Genes: SLC51A or SLC51B or SLCO1B3 or SLCO1B1
- Ursodeoxycholic acid transport via sodium cotransport (UDCHOLt2): ursodeoxycholate [extracellular region] + 2 Na(+) [extracellular region] => ursodeoxycholate [cytoplasm] + 2 Na(+) [cytoplasm]. Genes: SLC10A2 or SLC10A1
- Transport of ValArgGly, Extracellular (VALARGGLYt): H(+) (translocated) [extracellular region] + Valyl-Arginyl-Glycine [extracellular region] <=> H(+) (translocated) [cytoplasm] + Valyl-Arginyl-Glycine [cytoplasm]. Genes: SLC15A1 or SLC15A2
- Valine Transport by B0At3 (VALB0AT3tc): L-valine [extracellular region] + Na(+) [extracellular region] + chloride [extracellular region] => L-valine [cytoplasm] + Na(+) [cytoplasm] + chloride [cytoplasm]. Genes: CLTRN and SLC6A18
- Transport of ValHisAsn, Extracellular (VALHISASNt): H(+) (translocated) [extracellular region] + Valyl-Histidyl-Asparagine [extracellular region] <=> H(+) (translocated) [cytoplasm] + Valyl-Histidyl-Asparagine [cytoplasm]. Genes: SLC15A1 or SLC15A2
- Transport of ValLeuPhe, Extracellular (VALLEUPHEt): H(+) (translocated) [extracellular region] + Valyl-Leucyl-Phenylalanine [extracellular region] <=> H(+) (translocated) [cytoplasm] + Valyl-Leucyl-Phenylalanine [cytoplasm]. Genes: SLC15A1 or SLC15A2
- Transport of ValLystyr, Extracellular (VALLYSTYRt): H(+) (translocated) [extracellular region] + Valyl-Lysyl-Tyrosine [extracellular region] <=> H(+) (translocated) [cytoplasm] + Valyl-Lysyl-Tyrosine [cytoplasm]. Genes: SLC15A1 or SLC15A2
- Transport of ValPheArg, Extracellular (VALPHEARGt): H(+) (translocated) [extracellular region] + Valyl-Phenylalanyl-Arginine [extracellular region] <=> H(+) (translocated) [cytoplasm] + Valyl-Phenylalanyl-Arginine [cytoplasm]. Genes: SLC15A1 or SLC15A2
- Transport of ValProTrp, Extracellular (VALPROTRPt): H(+) (translocated) [extracellular region] + Val-Pro-Trp [extracellular region] <=> H(+) (translocated) [cytoplasm] + Val-Pro-Trp [cytoplasm]. Genes: SLC15A1 or SLC15A2
- Transport of ValSerArg, Extracellular (VALSERARGt): H(+) (translocated) [extracellular region] + Valyl-Seryl-Arginine [extracellular region] <=> H(+) (translocated) [cytoplasm] + Valyl-Seryl-Arginine [cytoplasm]. Genes: SLC15A1 or SLC15A2
- Transport of ValTrpPhe, Extracellular (VALTRPPHEt): H(+) (translocated) [extracellular region] + Valyl-Tryptophanyl-Phenylalanine [extracellular region] <=> H(+) (translocated) [cytoplasm] + Valyl-Tryptophanyl-Phenylalanine [cytoplasm]. Genes: SLC15A1 or SLC15A2
- Transport of ValTrpVal, Extracellular (VALTRPVALt): H(+) (translocated) [extracellular region] + Valyl-Tryptophanyl-Valine [extracellular region] <=> H(+) (translocated) [cytoplasm] + Valyl-Tryptophanyl-Valine [cytoplasm]. Genes: SLC15A1 or SLC15A2
- Transport of ValVal, Extracellular (VALVALt): H(+) (translocated) [extracellular region] + Valyl-Valine [extracellular region] <=> H(+) (translocated) [cytoplasm] + Valyl-Valine [cytoplasm]. Genes: SLC15A1 or SLC15A2
- Transport of W-Hydroxyl Arachidonic Acid, Intracellular (WHARACHDtr): ATP [endoplasmic reticulum] + 20-hydroxy-(5Z,8Z,11Z,14Z)-eicosatetraenoate [endoplasmic reticulum] + H2O [endoplasmic reticulum] => ADP [endoplasmic reticulum] + H(+) [endoplasmic reticulum] + 20-hydroxy-(5Z,8Z,11Z,14Z)-eicosatetraenoate [cytoplasm] + phosphate [endoplasmic reticulum]
- Transport of W-Hydroxyl Arachidonic Acid, Active Transport (WHARACHDt): ATP [cytoplasm] + 20-hydroxy-(5Z,8Z,11Z,14Z)-eicosatetraenoate [cytoplasm] + H2O [cytoplasm] => ADP [cytoplasm] + H(+) [cytoplasm] + 20-hydroxy-(5Z,8Z,11Z,14Z)-eicosatetraenoate [extracellular region] + phosphate [cytoplasm]
- Transport of 5Beta-Cholestane-3Alpha, 7Alpha, 26-Triol, Active Transport (XOL7AH3ATP): (25R)-5beta-cholestane-3alpha,7alpha,26-triol [cytoplasm] + ATP [cytoplasm] + H2O [cytoplasm] => ADP [cytoplasm] + (25R)-5beta-cholestane-3alpha,7alpha,26-triol [extracellular region] + H(+) [cytoplasm] + phosphate [cytoplasm]. Genes: ABCB11 or ABCC3 or ABCC11
- Transport of 5Beta-Cholestane-3Alpha, 7Alpha, 26-Triol, Sodium Symport (XOL7AH3t): (25R)-5beta-cholestane-3alpha,7alpha,26-triol [extracellular region] + Na(+) [extracellular region] <=> (25R)-5beta-cholestane-3alpha,7alpha,26-triol [cytoplasm] + Na(+) [cytoplasm]. Genes: SLC10A1
- Transport of 7Alpha-Hydroxycholest-4-En-3-One, Sodium Symport (XOL7AONEt): Na(+) [extracellular region] + 7alpha-hydroxycholest-4-en-3-one [extracellular region] <=> Na(+) [cytoplasm] + 7alpha-hydroxycholest-4-en-3-one [cytoplasm]. Genes: SLC10A1
- Sn-Glycerol-3-Phosphate: (Acceptor) 2-Oxidoreductase (r0205): ubiquinone-10 [mitochondrion] + sn-glycerol 3-phosphate [cytoplasm] => ubiquinol-10 [mitochondrion] + dihydroxyacetone phosphate [cytoplasm]. Genes: GPD2
- Na (+)Bile Acid Symporter Active Transport (r1015): taurocholate [extracellular region] + Na(+) [extracellular region] => taurocholate [cytoplasm] + Na(+) [cytoplasm]. Genes: SLC10A1
- Glycoside-Pentoside-Hexuronide (Gph):Cation Symporter (r1163): glycocholate [extracellular region] + Na(+) [extracellular region] => glycocholate [cytoplasm] + Na(+) [cytoplasm]. Genes: SLC10A1
- Neurotransmitter:Sodium Symporter (Nss) (r1540): Na(+) [extracellular region] + taurine [extracellular region] + chloride [extracellular region] => Na(+) [cytoplasm] + taurine [cytoplasm] + chloride [cytoplasm]. Genes: SLC6A6
- Mitochondrial Carrier (Mc) (r2412): H(+) (translocated) [cytoplasm] + L-citrulline [mitochondrion] + L-ornithine [cytoplasm] => H(+) (translocated) [mitochondrion] + L-citrulline [cytoplasm] + L-ornithine [mitochondrion]. Genes: SLC25A2
- Mitochondrial Carrier (Mc) (r2438): (R)-carnitine [cytoplasm] + O-butanoyl-(R)-carnitine [mitochondrion] <=> (R)-carnitine [mitochondrion] + O-butanoyl-(R)-carnitine [cytoplasm]. Genes: SLC25A20
- Zinc (Zn2+)-Iron (Fe2+) Permease (Zip), (r2439): hydrogencarbonate [cytoplasm] + sulfate [extracellular region] => hydrogencarbonate [extracellular region] + sulfate [cytoplasm]. Genes: SLC26A1

Group: transport reactions (part 18 of 22)
